# Amino acid metabolism > biosynthesis > aspartate family > aspartate-derived amino acids > methionine

Organism: Marchantia polymorpha
Source: MapMan bin assignment (PLAZA 5.0)

Amino acid metabolism > biosynthesis > aspartate family > aspartate-derived amino acids > methionine > transsulfuration pathway (2):
Mapoly0005s0149, Mapoly0022s0171

Amino acid metabolism > biosynthesis > aspartate family > aspartate-derived amino acids > methionine > L-homocysteine S-methyltransferase activities (1):
Mapoly0005s0150

Amino acid metabolism > biosynthesis > aspartate family > aspartate-derived amino acids > methionine > S-methylmethionine cycle (3):
- Mapoly0003s0301
- Mapoly0008s0067
- Mapoly0020s0162

Amino acid metabolism > biosynthesis > aspartate family > aspartate-derived amino acids > methionine > salvage pathway (4):
Mapoly0003s0138, Mapoly0029s0020, Mapoly0052s0042, Mapoly0026s0093

Identifier: 4.1.2.2.6
Parent bin: Amino acid metabolism > biosynthesis > aspartate family > aspartate-derived amino acids
Child terms with annotated genes: Amino acid metabolism > biosynthesis > aspartate family > aspartate-derived amino acids > methionine > transsulfuration pathway (2); Amino acid metabolism > biosynthesis > aspartate family > aspartate-derived amino acids > methionine > L-homocysteine S-methyltransferase activities (1); Amino acid metabolism > biosynthesis > aspartate family > aspartate-derived amino acids > methionine > S-methylmethionine cycle (3); Amino acid metabolism > biosynthesis > aspartate family > aspartate-derived amino acids > methionine > salvage pathway (4)
